# Sqstm1
Organism: Rattus norvegicus (translated from human by orthology)
Identifier: O08623
Protein name: Sequestosome-1

Regulation collected from pathway and interaction resources:
1. Map1lc3a (Microtubule-associated protein 1 light chain 3 alpha) activates Sqstm1 [BioGRID, ELM, HINT, HuRI, InnateDB, IntAct, Lit-BM-17, NRF2ome, SIGNOR, SPIKE; PMID 16286508, 20204693, 22714671, 23239879, 24998849, 25921531, 28740232, 31366950, 36036324, 888800001181, 31053714, 17580304, 19021777, 19250911, 20562859, 23459205, 26075355, 28322253, 29426817, 31625269, 31857589, 35044719, 37219487, 23022382, 19427866, 32296183, 33436498, 18653543, 20061800, 21045561, 21460636, 21628531, 22658522, 22963397, 23640897, 23989536, 24100292, 25686248, 25984893, 26268733, 26754771, 16169070]
2. A6IH00 activates Sqstm1 [BioGRID, HINT, KEGG, KEGG-MEDICUS, PhosphoSite, REACH, RLIMS-P, SIGNOR, Sparser, iPTMnet; PMID 25972374, 32835772, 34996837, 27035970, 31810986, 22921120, 24886973, 25505069, 27846364, 28655770, 29147513, 31444413, 32966780, 33084718, 34903812, 24818040, 25040165, 25723488, 27005665, 27156075, 27404485, 27545679, 28871090, 29251796, 29718959, 29930914, 29973599, 30223576, 30332964, 30939964, 31702465, 31744366, 32175328, 32272761, 33142830, 33691134, 34026282, 34226595]
3. Map1lc3b (Microtubule-associated protein 1 light chain 3 beta) activates Sqstm1 [BioGRID, ELM, HINT, HPRD, HuRI, InnateDB, IntAct, Lit-BM-17, SIGNOR, SPIKE; PMID 22434781, 33302793, 31053714, 18083104, 19250911, 20010802, 20562859, 23878278, 24582747, 24668264, 25007327, 26413874, 26524528, 27158844, 27554286, 29426817, 30633346, 30853400, 31857374, 34084775, 37219487, 16169070, 17580304, 20452972, 23022382, 21900206, 25416956, 32296183, 33436498, 39009827, 23333919, 24023838, 28085563]
4. Map1lc3b2 activates Sqstm1 [BioGRID, ELM, HINT, HPRD, HuRI, InnateDB, IntAct, Lit-BM-17, SIGNOR, SPIKE; PMID 22434781, 33302793, 31053714, 18083104, 19250911, 20010802, 20562859, 23878278, 24582747, 24668264, 25007327, 26413874, 26524528, 27158844, 27554286, 29426817, 30633346, 30853400, 31857374, 34084775, 37219487, 16169070, 17580304, 20452972, 23022382, 21900206, 25416956, 32296183, 33436498, 39009827, 23333919, 24023838, 28085563]
5. Gabarapl2 (Gamma-aminobutyric acid receptor-associated protein-like 2) activates Sqstm1 [ELM, HINT, HPRD, HuRI, InnateDB, IntAct, Lit-BM-17, NRF2ome, SIGNOR, SPIKE; PMID 31053714, 17353931, 17580304, 19250911, 20562859, 29426817, 37219487, 16189514, 23022382, 21900206, 25416956, 32296183, 33436498, 21460636, 24582747]
6. Prkcz (Protein kinase C zeta type) acts on Sqstm1 [BioGRID, HINT, HPRD, InnateDB, PhosphoPoint, SPIKE, Wang; PMID 15143057, 20979579, 23023376, 32354117, 12813044, 12887891, 19850933, 25852190, 32707033, 33961781, 9566925, 10356400, 11755531, 15870274, 16189514]
7. Ulk1 inhibits Sqstm1 [HINT, REACH, RLIMS-P, SIGNOR, Sparser; PMID 17389358, 25040165, 25723488, 26101267, 26117325, 27187479, 27404485, 27846364, 29930914, 30332964, 30499183, 32272761, 32708719, 33397898]
8. A6HJD4 activates Sqstm1 [BioGRID, HINT, HPRD, InnateDB, IntAct, Lit-BM-17, SIGNOR, SPIKE; PMID 29343546, 12813044, 15802564, 16861740, 19250911, 20562859, 20808283, 24879152, 21935636, 25007327]
9. Prkci (Protein kinase C iota type) acts on Sqstm1 [HINT, HPRD, HuRI, InnateDB, IntAct, Lit-BM-17, PhosphoPoint, SPIKE, Wang; PMID 12813044, 14676191, 16861740, 20562859, 20808283, 26187466, 9566925, 32296183, 26043024, 16189514]
10. A0A8I6GCP2 activates Sqstm1 [PhosphoSite, SIGNOR; PMID 28537904, 29233793, 31010806, 31586112, 34748402, 34774801, 34838592, 37723657]
11. Cdk1 (Cyclin-dependent kinase 1) activates Sqstm1 [HPRD, NetworKIN, PhosphoSite, REACH, RLIMS-P, SIGNOR, Sparser, iPTMnet, phosphoELM; PMID 17570479, 20974803, 26279575, 22424619, 23856904, 28963527, 29423120, 30332964]
12. Mtor acts on Sqstm1 [BioGRID, REACH, Sparser; PMID 34819832, 24011591, 28903401, 29082113, 29930914, 30332964]
13. A6JJS2 acts on Sqstm1 [PhosphoSite, Sparser, iPTMnet; PMID 27404485, 27768885, 32799865, 34930105]
14. Lrrk2 acts on Sqstm1 [IntAct, PhosphoSite, REACH, RLIMS-P, Sparser; PMID 29519959, 27631370, 32714591, 33805527]
15. Nedd4 inhibits Sqstm1 [BioGRID, HINT, SIGNOR; PMID 35452957, 31578285, 34833029, 28085563]
16. Ntrk1 (High affinity nerve growth factor receptor) acts on Sqstm1 [BioGRID, HINT, HPRD, InnateDB, PhosphoPoint; PMID 11244088, 12471037, 17389358, 10747026]
17. Snca (Alpha-synuclein) acts on Sqstm1 [BioGRID, HPRD, REACH; PMID 31230104, 31447645, 11447312, 27846364]
18. A6IW61 activates Sqstm1 [HINT, InnateDB, Wang; PMID 19959994, 29474632, 10356400]
19. Map2k5 (Dual specificity mitogen-activated protein kinase kinase 5) acts on Sqstm1 [HINT, HPRD, HuRI, IntAct, PhosphoPoint; PMID 12813044, 19903815, 32296183]
20. Prkcd acts on Sqstm1 [PhosphoSite, REACH, Sparser; PMID 28846113, 30332964, 33875681]
21. Prkn inhibits Sqstm1 [BioGRID, SIGNOR; PMID 24906799, 26364802, 26746706]
22. Sesn2 acts on Sqstm1 [ARN, BioGRID, HINT, IntAct, REACH, Sparser; PMID 23274085, 25040165, 27404485]
23. Wdfy3 activates Sqstm1 [BioGRID, HINT, InnateDB, IntAct, SPIKE; PMID 20971078, 20168092, 20417604]
24. A0A0G2K8Y1 activates Sqstm1 [REACH, SIGNOR, Sparser; PMID 26279575, 32708719]
25. Cdk2 acts on Sqstm1 [BioGRID, NetworKIN; PMID 36007335, 17570479]
26. Irak1 acts on Sqstm1 [HPRD, InnateDB, NetPath, PhosphoPoint, Wang; PMID 12034707, 10747026]
27. Lck acts on Sqstm1 [HPRD, InnateDB, PhosphoPoint, SPIKE; PMID 8650207, 16189514]
28. Nfe2l2 (Nuclear factor erythroid 2-related factor 2) acts on Sqstm1 [ARN, REACH; PMID 20452972, 33875681]
29. Ntrk3 (NT-3 growth factor receptor) acts on Sqstm1 [HPRD, PhosphoPoint, SPIKE; PMID 12471037, 16189514]
30. Tfeb acts on Sqstm1 [ARN, REACH; PMID 21617040, 31586112]
31. Trim21 inhibits Sqstm1 [HINT, SIGNOR; PMID 26347139, 26942676]
32. A0A8I5ZXN2 acts on Sqstm1 [HPRD, InnateDB, PhosphoPoint; PMID 15761153]
33. Acvr1 (Activin receptor type-1) acts on Sqstm1 [InnateDB, PhosphoPoint; PMID 15761153]
34. Bnip1 activates Sqstm1 [SIGNOR; PMID 21931693]
35. Egfr inhibits Sqstm1 [PhosphoSite, SIGNOR; PMID 31931029]
36. Fbxo3 (F-box only protein 3) inhibits Sqstm1 [SIGNOR; PMID 25721664]
37. Melk activates Sqstm1 [SIGNOR; PMID 29212029]
38. Ntrk2 acts on Sqstm1 [HPRD, PhosphoPoint; PMID 12471037]
39. Pex5 activates Sqstm1 [SIGNOR; PMID 26344566]
40. Prkaa1 (5'-AMP-activated protein kinase catalytic subunit alpha-1) acts on Sqstm1 [PhosphoSite, Sparser; PMID 27998394]
41. Tgfbr1 acts on Sqstm1 [HPRD, InnateDB, PhosphoPoint; PMID 15761153]
42. Usp15 inhibits Sqstm1 [SIGNOR; PMID 27368102]
43. Signalling regulators without a cited paper, each inhibits Sqstm1: A6IW39, A6J4J4, Atr, Etv6, Slc33a1, Trim29 [KEGG]
44. Signalling regulators without a cited paper, each activates Sqstm1: Spdef [Wang]
45. Nfe2l2 (Nuclear factor erythroid 2-related factor 2) induces transcription of Sqstm1 [ExTRI, GEREDB, HOCOMOCO, IntAct, JASPAR, KEGG, NTNU.Curated, DoRothEA confidence A; PMID 17189831, 19762340, 20452972, 23382044, 24416372]
46. Sp1 (Transcription factor Sp1) induces transcription of Sqstm1 [ExTRI, ReMap, TRRUST, DoRothEA confidence B; PMID 12736330, 17012241, 9762895]
47. A0A0G2JSI8 regulates transcription of Sqstm1 [HTRIdb; PMID 20610535]
48. Creb1 (Cyclic AMP-responsive element-binding protein 1) induces transcription of Sqstm1 [ReMap, TFactS, DoRothEA confidence D; PMID 14973073]
49. Ctnnb1 represses transcription of Sqstm1 [Pavlidis2021; PMID 23736261]
50. Ets1 induces transcription of Sqstm1 [ReMap, TRRUST, DoRothEA confidence B; PMID 9762895]
51. Myc (Myc proto-oncogene protein) induces transcription of Sqstm1 [DoRothEA-A, HTRI, HTRIdb, ReMap, RegNetwork, TRED, DoRothEA confidence A; PMID 12695333]
52. Nfkb1 induces transcription of Sqstm1 [ARACNe-GTEx, ReMap, TRRUST, DoRothEA confidence B; PMID 9762895]
53. Spdef induces transcription of Sqstm1 [ExTRI, TRRUST, DoRothEA confidence D; PMID 12700667]
54. Tcf7l2 represses transcription of Sqstm1 [Pavlidis2021; PMID 23736261]
55. Ubiquitination at Lys13 by Prkn [SIGNOR; PMID 26746706]
56. Phosphorylation at Thr266 by Cdk1 [HPRD, KEA, PhosphoSite, REACH, RLIMS-P, SIGNOR, Sparser, phosphoELM; PMID 17570479, 20974803, 22424619, 23856904, 26279575, 28963527, 29423120, 30332964]; A6JJS2 [PhosphoSite, Sparser; PMID 27404485, 27768885, 34930105]; A0A0G2K8Y1 [REACH, SIGNOR, Sparser; PMID 26279575, 32708719]; Ccnb1 [SIGNOR; PMID 20974803]
57. Phosphorylation at Ser269 by Cdk1 [HPRD, PhosphoSite, REACH, SIGNOR, Sparser, phosphoELM; PMID 20974803, 22424619, 23856904, 26279575, 28963527, 29423120, 30332964]; A6JJS2 [PhosphoSite, Sparser; PMID 27404485, 27768885, 32799865, 34930105]; A0A0G2K8Y1 [REACH, SIGNOR, Sparser; PMID 26279575, 32708719]; Ccnb1 [SIGNOR; PMID 20974803]
58. Phosphorylation at Ser293 by Prkaa1 [PhosphoSite]
59. Phosphorylation at Ser348 by Mtor [PhosphoSite, REACH, Sparser; PMID 24011591, 28903401, 29082113, 29930914, 30332964]; Prkcd [PhosphoSite, REACH, Sparser; PMID 28846113, 30332964, 33875681]; Map3k7 [PhosphoSite, REACH, Sparser; PMID 27245349, 30332964]; A0A8I6GCP2 [PhosphoSite, SIGNOR; PMID 37723657]; Prkaa1 [PhosphoSite, Sparser; PMID 27998394]; Prkcz [PhosphoSite]
60. Phosphorylation at Ser365 by A6IH00 [PhosphoSite, REACH, Sparser; PMID 31810986, 33142830]
61. Phosphorylation at Ser402 by A6IH00 [PhosphoSite, REACH, RLIMS-P, SIGNOR, Sparser; PMID 22921120, 24818040, 25040165, 25723488, 25972374, 27005665, 27156075, 27404485, 27545679, 27846364, 28871090, 29251796, 29718959, 29930914, 29973599, 30223576, 30332964, 30939964, 31744366, 32175328, 32272761, 33691134, 34026282, 34226595]; Ulk1 [REACH, RLIMS-P, SIGNOR, Sparser; PMID 25040165, 25723488, 26101267, 26117325, 27187479, 27404485, 30332964, 32272761]; Csnk2a1 [PhosphoSite]
62. Binding partners, no direction known: A0A8I6A0L1 [KEGG, NetPath; PMID 18382763]; A6HIA5 [InnateDB, Wang; PMID 11244088]; A6IK16 [HINT, IntAct; PMID 20417604, 25686248, 26637326]; A6IKI3 [HINT, IntAct; PMID 20562859, 35271311]; A6IYM5 [InnateDB, Wang; PMID 10356400]; Ajuba [BioGRID, InnateDB, Lit-BM-17; PMID 34735553, 15870274]; Cdc37 [HINT, HuRI, IntAct, Lit-BM-17; PMID 20562859, 21900206, 32296183, 24189400]; Csnk2a1 [BioGRID, HINT; PMID 27846364, 22017874]; Cyld [KEGG, NetPath; PMID 18382763]; Dazap2 [HuRI, IntAct; PMID 21900206, 32296183]; Ercc2 [InnateDB, SPIKE; PMID 8652557, 16189514]; Gabarap [ELM, HINT, HuRI, InnateDB, IntAct, KEGG, NRF2ome, SPIKE; PMID 31053714, 17580304, 19250911, 20452972, 20562859, 23878278, 24668264, 29426817, 31625269, 37219487, 23022382, 32296183, 33436498]; Hebp1 [KEGG]; Klf2 [KEGG]; Malt1 [HPRD, InnateDB, SPIKE; PMID 16874300]; Mapk1 [HINT, InnateDB; PMID 16517408, 18296712]; Mapk3 [HINT, InnateDB; PMID 16517408, 20154642]; Mapt [HINT, InnateDB; PMID 15953362, 25686248]; Rad23a [HPRD, InnateDB, IntAct, SPIKE; PMID 16189514, 31515488, 16713569]; Rad54l2 [HINT, Lit-BM-17; PMID 20562859, 26412716]; Rnf168 [BioGRID, HINT; PMID 35224690, 27345151, 36331508]; Rps27a [DIP, DOMINO, InnateDB, SPIKE; PMID 16007098, 17389358, 25686248, 19427866, 12857745, 19427028]; Smad1 [HPRD, InnateDB; PMID 15761153]; Smad2 [HPRD, InnateDB; PMID 15761153]; Smad3 [HPRD, InnateDB, Lit-BM-17; PMID 15761153, 21988832]; Smad4 [HPRD, InnateDB; PMID 15761153]; Smurf1 [HPRD, InnateDB; PMID 15761153]; Spred2 [HINT, InnateDB; PMID 19822672, 30771306]; Sqstm1 [BioGRID, HINT, HPRD, HuRI, InnateDB, IntAct, Lit-BM-17, NetPath; PMID 21220506, 28359760, 12813044, 12887891, 15802564, 16861740, 19931284, 20562859, 21517082, 24369353, 24642144, 25686248, 25723488, 25921531, 26075355, 26187466, 26902585, 26942676, 30120248, 30349045, 31375263, 31434890, 31600867, 31857589, 31919097, 31974402, 35640615, 36179399, 16169070, 21900206, 25416956, 32296183, 23989536, 25311206, 26413874, 10747026, 18382763]; Syne3 [HPRD, SPIKE; PMID 16169070]
63. Binding partners, no direction known: Tnfrsf1a [InnateDB, Wang; PMID 10356400]; Toe1 [HPRD, SPIKE; PMID 16169070]; Traf2 [KEGG, Wang]; Trim63 [HINT, Lit-BM-17, SPIKE; PMID 15802564, 18157088]; Tubb5 [HINT, IntAct; PMID 33961781, 32814053]; Uba52l1 [DIP, DOMINO, HINT, HPRD; PMID 16007098, 17389358, 25686248, 19427866, 12857745, 8702753]; Ubb [DIP, DOMINO, HPRD; PMID 16007098, 17389358, 25686248, 19427866, 8702753]; Ubc [BioGRID, DIP, DOMINO, HINT, InnateDB, IntAct, Lit-BM-17, SPIKE; PMID 12857745, 15176995, 25494214, 29147513, 37818680, 16007098, 17389358, 25686248, 19427866, 15340068, 16691492, 18083707, 19250911, 19285159, 19850743, 19931284, 21903097, 23314748, 23649778, 24642144, 25042851, 25311206, 25723488, 25969509, 26413874, 27158844, 28190767, 28322253, 29966650, 30659753, 31699778, 31857589, 33665565, 34329467, 35366418, 8702753, 21900206, 17550899, 19049332, 22017874, 22674379, 23989536, 26043024]